Isoprenoid biosynthesis in Asaia bogorensis NBRC 16594

Genome GCF_001547995.1 (Alphaproteobacteria); 12 of 18 orthologous groups present.

- GlpA, Glycerol-3-phosphate dehydrogenase (COG0578; EC 1.1.5.3): Asbog_RS06675 (WP_062164534.1, 563 aa), Asbog_RS09040 (WP_062164873.1, 551 aa)
- GpsA, Glycerol-3-phosphate dehydrogenase (COG0240; EC 1.1.1.94): Asbog_RS08910 (WP_062164852.1, 321 aa)
- DAK1, Dihydroxyacetone kinase (COG2376; EC 2.7.1.29;EC 2.7.1.121): Asbog_RS03410 (WP_062164097.1, 545 aa), Asbog_RS06635 (WP_062164527.1, 573 aa), Asbog_RS10710 (WP_083510992.1, 610 aa)
- Idi, Isopentenyldiphosphate isomerase (COG1443; EC 5.3.3.2): Asbog_RS05305 (WP_062164342.1, 278 aa)
- LldD, Isopentenyl-diphosphate delta-isomerase (COG1304; EC 5.3.3.2): Asbog_RS02565 (WP_062163977.1, 380 aa), Asbog_RS04710 (WP_062164256.1, 381 aa), Asbog_RS10800 (WP_062165144.1, 400 aa)
- Dxr, 1-deoxy-D-xylulose 5-phosphate reductoisomerase (COG0743; EC 1.1.1.267): Asbog_RS09340 (WP_062164944.1, 400 aa)
- IspA, Geranylgeranyl pyrophosphate synthase (COG0142; EC 2.5.1.10): Asbog_RS08065 (WP_062164746.1, 306 aa), Asbog_RS08240 (WP_062165787.1, 345 aa)
- IspD, 2-C-methyl-D-erythritol 4-phosphate cytidylyltransferase (COG1211; EC 2.7.7.60): Asbog_RS09735 (WP_062164994.1, 387 aa), Asbog_RS13365 (WP_062165500.1, 242 aa)
- IspE, 4-diphosphocytidyl-2-C-methyl-D-erythritol 2-phosphate synthase (COG1947; EC 2.7.1.148): Asbog_RS01085 (WP_062163771.1, 300 aa)
- IspF, 2-C-methyl-D-erythritol 2,4-cyclodiphosphate synthase (COG0245; EC 4.6.1.12): Asbog_RS09735 (WP_062164994.1, 387 aa)
- IspG, 4-hydroxy-3-methylbut-2-enyl diphosphate synthase IspG/GcpE (COG0821; EC 1.17.7.1;EC 1.17.7.3): Asbog_RS05735 (WP_023977436.1, 384 aa)
- IspH, 4-Hydroxy-3-methylbut-2-enyl diphosphate reductase IspH (COG0761; EC 1.17.7.4): Asbog_RS04885 (WP_023978608.1, 337 aa)
Not found in this genome: GldA (COG0371), PksG (COG3425), HMG1 (COG1257), ERG12 (COG1577), ERG8 (COG3890), MVD1 (COG3407)
